# Homologous recombination - Lachnoanaerobaculum gingivalis
KEGG pathway lgg03440
Organism: Lachnoanaerobaculum gingivalis (Prokaryotes > Bacteria > Clostridia > Lachnoanaerobaculum)
Genes are placed on KEGG's reference pathway by orthology. The organism may not use every step.
Class: Genetic Information Processing > Replication and repair

Homologous recombination (HR) is essential for the accurate repair of DNA double-strand breaks (DSBs), potentially lethal lesions. HR takes place in the late S-G2 phase of the cell cycle and involves the generation of a single-stranded region of DNA, followed by strand invasion, formation of a Holliday junction, DNA synthesis using the intact strand as a template, branch migration and resolution. It is investigated that RecA/Rad51 family proteins play a central role. The breast cancer susceptibility protein Brca2 and the RecQ helicase BLM (Bloom syndrome mutated) are tumor suppressors that maintain genome integrity, at least in part, through HR.

Genes
recJ (QJR73_09095): single-stranded-DNA-specific exonuclease RecJ [K07462; EC 3.1.-.-]
QJR73_10650: single-stranded DNA-binding protein [K03111]
QJR73_13480: single-stranded DNA-binding protein [K03111]
recF (QJR73_13240): DNA replication/repair protein RecF [K03629]
recO (QJR73_01930): DNA repair protein RecO [K03584]
recR (QJR73_13995): recombination mediator RecR [K06187]
recA (QJR73_12845): recombinase RecA [K03553]
polA (QJR73_09455): DNA polymerase I [K02335; EC 2.7.7.7]
ruvA (QJR73_07675): Holliday junction branch migration protein RuvA [K03550]
ruvB (QJR73_07670): Holliday junction branch migration DNA helicase RuvB [K03551; EC 5.6.2.4]
QJR73_00910: ATP-binding protein [K03655; EC 5.6.2.4]
recG (QJR73_04095): ATP-dependent DNA helicase RecG [K03655; EC 5.6.2.4]
QJR73_05835: ATP-dependent RecD-like DNA helicase [K03581; EC 3.1.11.5]
QJR73_12175: DNA polymerase III subunit alpha [K02337; EC 2.7.7.7]
QJR73_05890: PolC-type DNA polymerase III [K03763; EC 2.7.7.7]
dnaN (QJR73_13250): DNA polymerase III subunit beta [K02338; EC 2.7.7.7]
dnaX (QJR73_13985): DNA polymerase III subunit gamma/tau [K02343; EC 2.7.7.7]
holA (QJR73_12620): DNA polymerase III subunit delta [K02340; EC 2.7.7.7]
holB (QJR73_01110): DNA polymerase III subunit delta' [K02341; EC 2.7.7.7]
QJR73_08625: 3'-5' exonuclease [K02342; EC 2.7.7.7]
QJR73_13450: 3'-5' exonuclease [K02342; EC 2.7.7.7]
priA (QJR73_03485): primosomal protein N' [K04066; EC 5.6.2.4]
